Organism: Pontixanthobacter aestiaquae. Proteins placed by automatic annotation (unreviewed entries).

Sub-pathway: L-alanine and anthranilate from L-kynurenine
Step 1 of 1: kynureninase (EC 3.7.1.3). Genes: kynU (GRI35_00860, A0A844Z3K5)
  3-hydroxy-L-kynurenine + H2O = 3-hydroxyanthranilate + L-alanine + H(+) [RHEA:25143]
  L-kynurenine + H2O = anthranilate + L-alanine + H(+) [RHEA:16813]

Pathway: L-kynurenine degradation (amino-acid degradation) in Pontixanthobacter aestiaquae.
